Pathway: Lysine degradation - Pseudodesulfovibrio methanolicus
KEGG pathway pmen00310
Organism: Pseudodesulfovibrio methanolicus (Prokaryotes > Bacteria > Thermodesulfobacteriota > Pseudodesulfovibrio)
Genes are placed on KEGG's reference pathway by orthology. The organism may not use every step.
Only part of this genome's gene assignments is listed here.
Class: Metabolism > Amino acid metabolism

[Reactions]
  5-Aminopentanoate <=> 5-Oxopentanoate. 5-Aminopentanoate + 2-Oxoglutarate <=> 5-Oxopentanoate + L-Glutamate (R02274, EC 2.6.1.48). Catalysed by 4-aminobutyrate aminotransferase / (S)-3-amino-2-methylpropionate transaminase / 5-aminovalerate transaminase: gabT (V8V93_15270).
  4-Trimethylammoniobutanal => 4-Trimethylammoniobutanoate. 4-Trimethylammoniobutanal + NAD+ + H2O <=> 4-Trimethylammoniobutanoate + NADH + H+ (R03283, EC 1.2.1.3). Catalysed by aldehyde dehydrogenase (NAD+): V8V93_11475.
